Pathway: molybdenum cofactor biosynthetic pathway
Species: Sus scrofa
Database: Rat Genome Database Pathway Ontology annotations
Description: Molybdenum cofactor is a complex between molybdopterin and an oxide of molybdenum and is required for the activity of several enzymes.
Identifier: PW:0000427
Parent terms: is a metabolic pathway of cofactors, vitamins, nutrients
Evidence codes: ISO sequence orthology

Genes annotated directly (4):
- GPHN (gephyrin): ISO PMID:16784786
- MOCS1 (molybdenum cofactor synthesis 1): ISO PMID:16784786
- MOCS2 (molybdenum cofactor synthesis 2): ISO PMID:16784786
- MOCS3 (molybdenum cofactor synthesis 3): ISO PMID:16784786
